RNA processing > messenger ribonucleoparticle (mRNP) export
Prasinoderma coloniale, MapMan bin assignment (PLAZA 5.0)

Identifier: 16.10
Parent bin: RNA processing
Child terms with annotated genes: RNA processing > messenger ribonucleoparticle (mRNP) export > TREX/THO mRNP trafficking complex (8); RNA processing > messenger ribonucleoparticle (mRNP) export > TREX-2 mRNP trafficking complex (6); RNA processing > messenger ribonucleoparticle (mRNP) export > mRNP remodeling (2)

RNA processing > messenger ribonucleoparticle (mRNP) export > TREX/THO mRNP trafficking complex (8):
- PRCOL_00000405
- PRCOL_00000749
- PRCOL_00001172
- PRCOL_00001653
- PRCOL_00002983
- PRCOL_00003459
- PRCOL_00004704
- PRCOL_00006124

RNA processing > messenger ribonucleoparticle (mRNP) export > TREX-2 mRNP trafficking complex (6):
- PRCOL_00002713
- PRCOL_00005565
- PRCOL_00005549
- PRCOL_00001383
- PRCOL_00000142
- PRCOL_00002935

RNA processing > messenger ribonucleoparticle (mRNP) export > mRNP remodeling (2):
- PRCOL_00001147
- PRCOL_00004027
